2759694.3 (emmamglass/bacterialvaginosis_interactions): Cysteine and methionine metabolism
Organism: Gardnerella massiliensis
18 reactions and 21 genes.
The model file names no subsystems; reactions are grouped by the subsystem or pathway that their identifiers have in BiGG, VMH, KEGG or MetaCyc, so a group may be only a fragment of its pathway.
Gene identifiers with a prefix, such as gva:HMPREF0424_0663, appear to be sequence matches in KEGG and can belong to other species.

1. 3-Mercaptolactate:NAD+ oxidoreductase, EC 1.1.1.27
   3-Mercaptolactate + NAD <-> Mercaptopyruvate + NADH + H+  (cytosol)
   Genes: gva:HMPREF0424_0663

2. CGT, EC 2.6.1.1, 2.6.1.3
   L-Glutamate + Mercaptopyruvate <-> 2-Oxoglutarate + L-Cysteine  (cytosol)
   Genes: gva:HMPREF0424_1220

3. L-Cysteate:2-oxoglutarate aminotransferase, EC 2.6.1.1
   L-Cysteate + 2-Oxoglutarate <-> 3-Sulfopyruvate + L-Glutamate  (cytosol)
   Genes: gva:HMPREF0424_1220

4. 3-Sulfino-L-Alanine:2-Oxoglutarate Aminotransferase, EC 2.6.1.1
   3-Sulfinoalanine + 2-Oxoglutarate <-> 3-Sulfinopyruvate + L-Glutamate  (cytosol)
   Genes: gva:HMPREF0424_1220

5. (R)-2-hydroxyacid:NAD+ oxidoreductase, EC 1.1.1.272, 1.1.1.337
   (2R)-3-Sulfolactate + NAD <-> NADH + H+ + 3-Sulfopyruvate  (cytosol)
   Genes: gva:HMPREF0424_0584

6. Homoserine O-Succinyltransferase, EC 2.3.1.46
   Succinyl-CoA + L-Homoserine -> O-Succinyl-L-homoserine + CoA  (cytosol)
   Genes: gva:HMPREF0424_0141

7. Acetyl-CoA:L-homoserine O-acetyltransferase, EC 2.3.1.31
   Acetyl-CoA + L-Homoserine -> O-Acetyl-L-homoserine + CoA  (cytosol)
   Genes: gva:HMPREF0424_0141

8. O-Acetyl-L-Homoserine:Hydrogen Sulfide S-(3-Amino-3-Carboxypropyl)Transferase, EC 2.5.1.49, 4.2.99.10
   H2S + O-Acetyl-L-homoserine -> Acetate + Homocysteine  (cytosol)
   Genes: gva:HMPREF0424_0640

9. 5-Methyltetrahydropteroyltriglutamate---Homocysteine S-Methyltransferase, EC 2.1.1.14
   5-Methyltetrahydropteroyltri-L-glutamate + Homocysteine -> Tetrahydropteroyltri-L-glutamate + L-Methionine  (cytosol)
   Genes: gva:HMPREF0424_0934

10. Methionine Adenosyltransferase, EC 2.5.1.6
   L-Methionine + H2O + ATP -> Phosphate + PPi + S-Adenosyl-L-methionine + H+  (cytosol)
   Genes: gva:HMPREF0424_0913 or geq:CG018_04705

11. DNA (cytosine-5-)-methyltransferase, EC 2.1.1.37
   S-Adenosyl-L-methionine + DNA cytosine <-> S-Adenosyl-homocysteine + DNA 5-methylcytosine + H+  (cytosol)
   Genes: gvh:HMPREF9231_1365 or blau:DQQ01_14690 or cfc:CFLV_04935 or sgq:SGLAD_v1c04160 or mani:DP067_03585 or plh:VT85_23895

12. S-Adenosyl-L-homocysteine homocysteinylribohydrolase, EC 3.2.2.9
   H2O + S-Adenosyl-homocysteine <-> S-Ribosylhomocysteine + Adenine  (cytosol)
   Genes: gva:HMPREF0424_0220

13. 5'-methylthioadenosine nucleosidase, EC 3.2.2.16, 3.2.2.9
   5-Methylthioadenosine + H2O <-> 5-Methylthio-D-ribose + Adenine  (cytosol)
   Genes: gva:HMPREF0424_0220

14. S-(5-deoxy-D-ribos-5-yl)-L-homocysteine homocysteine-lyase[(4S)-4,5-dihydroxypentan-2,3-dione-forming], EC 4.4.1.21
   S-Ribosylhomocysteine -> N-(3-Oxododecanoyl)homoserine lactone + Homocysteine  (cytosol)
   Genes: gva:HMPREF0424_1054

15. 5-Methyltetrahydrofolate:L-homocysteine S-methyltransferase, EC 2.1.1.13
   Homocysteine + 5-Methyltetrahydrofolate <-> L-Methionine + Tetrahydrofolate  (cytosol)
   Genes: daa:AKL17_2636

16. Serine Acetyltransferase, EC 2.3.1.30
   Acetyl-CoA + L-Serine <-> CoA + O-Acetyl-L-serine  (cytosol)
   Genes: gvg:HMPREF0421_21032

17. Cysteine Synthase, EC 2.5.1.47, 2.5.1.65
   H2S + O-Acetyl-L-serine -> Acetate + L-Cysteine  (cytosol)
   Genes: pfla:Pflav_073950 or gva:HMPREF0424_0549

18. L-Serine hydro-lyase (deaminating), EC 4.3.1.17
   L-Serine <-> Dehydroalanine + H2O  (cytosol)
   Genes: gva:HMPREF0424_0569

Genes: gva:HMPREF0424_0663, pfla:Pflav_073950, gva:HMPREF0424_0549, gva:HMPREF0424_1054, gvh:HMPREF9231_1365, blau:DQQ01_14690, cfc:CFLV_04935, sgq:SGLAD_v1c04160, mani:DP067_03585, plh:VT85_23895, gva:HMPREF0424_1220, gva:HMPREF0424_0584, gva:HMPREF0424_0913, geq:CG018_04705, gva:HMPREF0424_0934, gva:HMPREF0424_0141, gva:HMPREF0424_0640, gva:HMPREF0424_0220, gvg:HMPREF0421_21032, gva:HMPREF0424_0569, daa:AKL17_2636